Organism: Asparagus officinalis
Source: MapMan bin assignment (PLAZA 5.0)

Cysteine-type peptidase activities (41):
evm.TU.AsparagusV1_08.221.V1.1, evm.TU.AsparagusV1_08.328.V1.1, evm.TU.AsparagusV1_02.934.V1.1, evm.TU.AsparagusV1_05.1515.V1.1, evm.TU.AsparagusV1_08.3269.V1.1, evm.TU.AsparagusV1_03.1645.V1.1, evm.TU.AsparagusV1_08.1166.V1.1, evm.TU.AsparagusV1_01.789.V1.1, evm.TU.AsparagusV1_07.2884.V1.1, evm.TU.AsparagusV1_05.2782.V1.1, evm.TU.AsparagusV1_02.1569.V1.1, evm.TU.AsparagusV1_05.2783.V1.1, evm.TU.AsparagusV1_02.927.V1.1, evm.TU.AsparagusV1_05.2605.V1.1, evm.TU.AsparagusV1_01.2550.V1.1, evm.TU.AsparagusV1_05.500.V1.1, evm.TU.AsparagusV1_10.247.V1.1, evm.TU.AsparagusV1_03.3185.V1.1, evm.TU.AsparagusV1_05.488.V1.1, evm.TU.AsparagusV1_05.2667.V1.1, evm.TU.AsparagusV1_05.2893.V1.1, evm.TU.AsparagusV1_04.3231.V1.1, evm.TU.AsparagusV1_07.1185.V1.1, evm.TU.AsparagusV1_05.211.V1.1, evm.TU.AsparagusV1_06.1198.V1.1,
evm.TU.AsparagusV1_08.1116.V1.1, evm.TU.AsparagusV1_05.3105.V1.1, evm.TU.AsparagusV1_04.2026.V1.1, evm.TU.AsparagusV1_08.2523.V1.1, evm.TU.AsparagusV1_08.778.V1.1, evm.TU.AsparagusV1_06.406.V1.1, evm.TU.AsparagusV1_09.915.V1.1, evm.TU.AsparagusV1_05.2577.V1.1, evm.TU.AsparagusV1_02.2292.V1.1, evm.TU.AsparagusV1_01.138.V1.1, evm.TU.AsparagusV1_05.503.V1.1, evm.TU.AsparagusV1_05.3255.V1.1, evm.TU.AsparagusV1_09.1675.V1.1, evm.TU.AsparagusV1_09.1059.V1.1, evm.TU.AsparagusV1_04.1324.V1.1, evm.TU.AsparagusV1_02.914.V1.1

Serine-type peptidase activities (123):
evm.TU.AsparagusV1_05.194.V1.1, evm.TU.AsparagusV1_Unassigned.33.V1.1, evm.TU.AsparagusV1_01.2872.V1.1, evm.TU.AsparagusV1_04.848.V1.1, evm.TU.AsparagusV1_04.2276.V1.1, evm.TU.AsparagusV1_04.1014.V1.1, evm.TU.AsparagusV1_05.190.V1.1, evm.TU.AsparagusV1_04.3441.V1.1, evm.TU.AsparagusV1_05.171.V1.1, evm.TU.AsparagusV1_03.405.V1.1, evm.TU.AsparagusV1_08.2892.V1.1, evm.TU.AsparagusV1_07.502.V1.1, evm.TU.AsparagusV1_09.1557.V1.1, evm.TU.AsparagusV1_09.537.V1.1, evm.TU.AsparagusV1_Unassigned.245.V1.1, evm.TU.AsparagusV1_05.154.V1.1, evm.TU.AsparagusV1_09.1662.V1.1, evm.TU.AsparagusV1_04.3097.V1.1, evm.TU.AsparagusV1_02.245.V1.1, evm.TU.AsparagusV1_01.1817.V1.1, evm.TU.AsparagusV1_09.1614.V1.1, evm.TU.AsparagusV1_08.1354.V1.1, evm.TU.AsparagusV1_04.1550.V1.1, evm.TU.AsparagusV1_04.2130.V1.1, evm.TU.AsparagusV1_Unassigned.132.V1.1,
evm.TU.AsparagusV1_02.622.V1.1, evm.TU.AsparagusV1_10.553.V1.1, evm.TU.AsparagusV1_01.1545.V1.1, evm.TU.AsparagusV1_05.2263.V1.1, evm.TU.AsparagusV1_04.12.V1.1, evm.TU.AsparagusV1_03.443.V1.1, evm.TU.AsparagusV1_01.3342.V1.1, evm.TU.AsparagusV1_05.2341.V1.1, evm.TU.AsparagusV1_06.360.V1.1, evm.TU.AsparagusV1_08.2415.V1.1, evm.TU.AsparagusV1_02.414.V1.1, evm.TU.AsparagusV1_02.73.V1.1, evm.TU.AsparagusV1_06.297.V1.1, evm.TU.AsparagusV1_05.2362.V1.1, evm.TU.AsparagusV1_07.1243.V1.1, evm.TU.AsparagusV1_01.3284.V1.1, evm.TU.AsparagusV1_10.1085.V1.1, evm.TU.AsparagusV1_02.1428.V1.1, evm.TU.AsparagusV1_08.2259.V1.1, evm.TU.AsparagusV1_08.2382.V1.1, evm.TU.AsparagusV1_09.1613.V1.1, evm.TU.AsparagusV1_07.252.V1.1, evm.TU.AsparagusV1_05.1780.V1.1, evm.TU.AsparagusV1_01.841.V1.1, evm.TU.AsparagusV1_01.1595.V1.1,
evm.TU.AsparagusV1_07.2072.V1.1, evm.TU.AsparagusV1_09.870.V1.1, evm.TU.AsparagusV1_05.1770.V1.1, evm.TU.AsparagusV1_07.993.V1.1, evm.TU.AsparagusV1_01.280.V1.1, evm.TU.AsparagusV1_03.1148.V1.1, evm.TU.AsparagusV1_04.1318.V1.1, evm.TU.AsparagusV1_07.1726.V1.1, evm.TU.AsparagusV1_08.2661.V1.1, evm.TU.AsparagusV1_02.528.V1.1, evm.TU.AsparagusV1_03.608.V1.1, evm.TU.AsparagusV1_07.3686.V1.1, evm.TU.AsparagusV1_09.712.V1.1, evm.TU.AsparagusV1_03.380.V1.1, evm.TU.AsparagusV1_09.101.V1.1, evm.TU.AsparagusV1_04.3574.V1.1, evm.TU.AsparagusV1_05.3361.V1.1, evm.TU.AsparagusV1_07.1977.V1.1, evm.TU.AsparagusV1_01.1548.V1.1, evm.TU.AsparagusV1_10.821.V1.1, evm.TU.AsparagusV1_Unassigned.687.V1.1, evm.TU.AsparagusV1_05.2408.V1.1, evm.TU.AsparagusV1_07.2526.V1.1, evm.TU.AsparagusV1_04.1912.V1.1, evm.TU.AsparagusV1_04.2698.V1.1,
evm.TU.AsparagusV1_04.2632.V1.1, evm.TU.AsparagusV1_09.1660.V1.1, evm.TU.AsparagusV1_09.1476.V1.1, evm.TU.AsparagusV1_02.2211.V1.1, evm.TU.AsparagusV1_08.394.V1.1, evm.TU.AsparagusV1_09.1663.V1.1, evm.TU.AsparagusV1_10.271.V1.1, evm.TU.AsparagusV1_08.256.V1.1, evm.TU.AsparagusV1_03.1988.V1.1, evm.TU.AsparagusV1_07.1725.V1.1, evm.TU.AsparagusV1_05.281.V1.1, evm.TU.AsparagusV1_02.780.V1.1, evm.TU.AsparagusV1_03.2969.V1.1, evm.TU.AsparagusV1_02.617.V1.1, evm.TU.AsparagusV1_Unassigned.404.V1.1, evm.TU.AsparagusV1_03.1887.V1.1, evm.TU.AsparagusV1_07.82.V1.1, evm.TU.AsparagusV1_06.208.V1.1, evm.TU.AsparagusV1_07.3432.V1.1, evm.TU.AsparagusV1_07.3007.V1.1, evm.TU.AsparagusV1_06.1964.V1.1, evm.TU.AsparagusV1_06.705.V1.1, evm.TU.AsparagusV1_04.1668.V1.1, evm.TU.AsparagusV1_10.581.V1.1, evm.TU.AsparagusV1_05.929.V1.1,
evm.TU.AsparagusV1_02.275.V1.1, evm.TU.AsparagusV1_05.1747.V1.1, evm.TU.AsparagusV1_07.2902.V1.1, evm.TU.AsparagusV1_08.2260.V1.1, evm.TU.AsparagusV1_01.3206.V1.1, evm.TU.AsparagusV1_09.1615.V1.1, evm.TU.AsparagusV1_05.2007.V1.1, evm.TU.AsparagusV1_02.2050.V1.1, evm.TU.AsparagusV1_05.337.V1.1, evm.TU.AsparagusV1_09.263.V1.1, evm.TU.AsparagusV1_04.3440.V1.1, evm.TU.AsparagusV1_09.100.V1.1, evm.TU.AsparagusV1_03.1986.V1.1, evm.TU.AsparagusV1_02.1964.V1.1, evm.TU.AsparagusV1_02.135.V1.1, evm.TU.AsparagusV1_02.1625.V1.1, evm.TU.AsparagusV1_09.1597.V1.1, evm.TU.AsparagusV1_Unassigned.344.V1.1, evm.TU.AsparagusV1_04.1400.V1.1, evm.TU.AsparagusV1_10.63.V1.1, evm.TU.AsparagusV1_08.367.V1.1, evm.TU.AsparagusV1_05.1857.V1.1, evm.TU.AsparagusV1_10.436.V1.1

Aspartic-type peptidase activities (41):
evm.TU.AsparagusV1_07.1503.V1.1, evm.TU.AsparagusV1_03.165.V1.1, evm.TU.AsparagusV1_09.1637.V1.1, evm.TU.AsparagusV1_06.66.V1.1, evm.TU.AsparagusV1_02.1864.V1.1, evm.TU.AsparagusV1_02.1179.V1.1, evm.TU.AsparagusV1_08.1865.V1.1, evm.TU.AsparagusV1_03.267.V1.1, evm.TU.AsparagusV1_07.3898.V1.1, evm.TU.AsparagusV1_03.670.V1.1, evm.TU.AsparagusV1_05.1966.V1.1, evm.TU.AsparagusV1_05.1136.V1.1, evm.TU.AsparagusV1_06.1620.V1.1, evm.TU.AsparagusV1_05.706.V1.1, evm.TU.AsparagusV1_10.47.V1.1, evm.TU.AsparagusV1_03.268.V1.1, evm.TU.AsparagusV1_03.1983.V1.1, evm.TU.AsparagusV1_01.3148.V1.1, evm.TU.AsparagusV1_07.1078.V1.1, evm.TU.AsparagusV1_05.105.V1.1, evm.TU.AsparagusV1_02.1570.V1.1, evm.TU.AsparagusV1_06.1178.V1.1, evm.TU.AsparagusV1_08.1243.V1.1, evm.TU.AsparagusV1_04.3357.V1.1, evm.TU.AsparagusV1_07.1512.V1.1,
evm.TU.AsparagusV1_01.3262.V1.1, evm.TU.AsparagusV1_01.3600.V1.1, evm.TU.AsparagusV1_08.2900.V1.1, evm.TU.AsparagusV1_03.988.V1.1, evm.TU.AsparagusV1_03.1898.V1.1, evm.TU.AsparagusV1_09.321.V1.1, evm.TU.AsparagusV1_01.3388.V1.1, evm.TU.AsparagusV1_05.3423.V1.1, evm.TU.AsparagusV1_09.697.V1.1, evm.TU.AsparagusV1_07.2841.V1.1, evm.TU.AsparagusV1_02.1571.V1.1, evm.TU.AsparagusV1_01.3045.V1.1, evm.TU.AsparagusV1_03.1981.V1.1, evm.TU.AsparagusV1_04.1756.V1.1, evm.TU.AsparagusV1_06.1627.V1.1, evm.TU.AsparagusV1_02.1423.V1.1

Threonine-type peptidase activities (2):
evm.TU.AsparagusV1_03.139.V1.1 evm.TU.AsparagusV1_07.247.V1.1

Metallopeptidase activities (47):
evm.TU.AsparagusV1_01.1008.V1.1, evm.TU.AsparagusV1_01.2224.V1.1, evm.TU.AsparagusV1_01.2289.V1.1, evm.TU.AsparagusV1_01.303.V1.1, evm.TU.AsparagusV1_02.1002.V1.1, evm.TU.AsparagusV1_02.391.V1.1, evm.TU.AsparagusV1_02.468.V1.1, evm.TU.AsparagusV1_02.818.V1.1, evm.TU.AsparagusV1_03.1163.V1.1, evm.TU.AsparagusV1_03.1481.V1.1, evm.TU.AsparagusV1_03.29.V1.1, evm.TU.AsparagusV1_03.439.V1.1, evm.TU.AsparagusV1_04.1336.V1.1, evm.TU.AsparagusV1_04.1863.V1.1, evm.TU.AsparagusV1_04.2265.V1.1, evm.TU.AsparagusV1_04.2448.V1.1, evm.TU.AsparagusV1_04.2660.V1.1, evm.TU.AsparagusV1_04.30.V1.1, evm.TU.AsparagusV1_04.3560.V1.1, evm.TU.AsparagusV1_04.573.V1.1, evm.TU.AsparagusV1_04.722.V1.1, evm.TU.AsparagusV1_04.793.V1.1, evm.TU.AsparagusV1_04.851.V1.1, evm.TU.AsparagusV1_05.1762.V1.1, evm.TU.AsparagusV1_05.1795.V1.1,
evm.TU.AsparagusV1_05.2053.V1.1, evm.TU.AsparagusV1_05.2293.V1.1, evm.TU.AsparagusV1_05.2899.V1.1, evm.TU.AsparagusV1_05.326.V1.1, evm.TU.AsparagusV1_05.3385.V1.1, evm.TU.AsparagusV1_06.1046.V1.1, evm.TU.AsparagusV1_06.1846.V1.1, evm.TU.AsparagusV1_06.546.V1.1, evm.TU.AsparagusV1_07.2250.V1.1, evm.TU.AsparagusV1_07.32.V1.1, evm.TU.AsparagusV1_07.545.V1.1, evm.TU.AsparagusV1_08.1520.V1.1, evm.TU.AsparagusV1_08.207.V1.1, evm.TU.AsparagusV1_08.3181.V1.1, evm.TU.AsparagusV1_08.3435.V1.1, evm.TU.AsparagusV1_08.481.V1.1, evm.TU.AsparagusV1_08.539.V1.1, evm.TU.AsparagusV1_08.734.V1.1, evm.TU.AsparagusV1_08.737.V1.1, evm.TU.AsparagusV1_09.835.V1.1, evm.TU.AsparagusV1_Unassigned.1129.V1.1, evm.TU.AsparagusV1_Unassigned.485.V1.1

Protease inhibitor activities (21):
evm.TU.AsparagusV1_02.109.V1.1, evm.TU.AsparagusV1_03.2186.V1.1, evm.TU.AsparagusV1_03.2602.V1.1, evm.TU.AsparagusV1_04.2136.V1.1, evm.TU.AsparagusV1_04.3423.V1.1, evm.TU.AsparagusV1_04.904.V1.1, evm.TU.AsparagusV1_04.905.V1.1, evm.TU.AsparagusV1_04.939.V1.1, evm.TU.AsparagusV1_05.474.V1.1, evm.TU.AsparagusV1_05.50.V1.1, evm.TU.AsparagusV1_07.121.V1.1, evm.TU.AsparagusV1_07.122.V1.1, evm.TU.AsparagusV1_07.1767.V1.1, evm.TU.AsparagusV1_07.2360.V1.1, evm.TU.AsparagusV1_07.3046.V1.1, evm.TU.AsparagusV1_08.1045.V1.1, evm.TU.AsparagusV1_08.1046.V1.1, evm.TU.AsparagusV1_08.1047.V1.1, evm.TU.AsparagusV1_08.1048.V1.1, evm.TU.AsparagusV1_08.1267.V1.1, evm.TU.AsparagusV1_08.868.V1.1

MapMan bin: Protein homeostasis > proteolysis
Identifier: 19.4
Parent bin: Protein homeostasis
Child terms with annotated genes: Protein homeostasis > proteolysis > cysteine-type peptidase activities (41); Protein homeostasis > proteolysis > serine-type peptidase activities (123); Protein homeostasis > proteolysis > aspartic-type peptidase activities (41); Protein homeostasis > proteolysis > threonine-type peptidase activities (2); Protein homeostasis > proteolysis > metallopeptidase activities (47); Protein homeostasis > proteolysis > protease inhibitor activities (21)
